Protein biosynthesis > organelle machinery > plastidial ribosome > small ribosomal subunit proteome > component psRPS21 or mtRPS21
Eucalyptus grandis, MapMan bin assignment (PLAZA 5.0)

Identifier: 17.7.2.2.21
Parent bin: Protein biosynthesis > organelle machinery > plastidial ribosome > small ribosomal subunit proteome

Genes assigned to this bin (4):
LOC104423937, Eucgr.L01336, LOC104419145, LOC104429448
